# Lipid metabolism > glycerolipid biosynthesis > phosphatidylethanolamine > CDP-ethanolamine pathway > CTP:phosphorylethanolamine cytidylyltransferase

Organism: Zoysia japonica ssp. nagirizaki
Source: MapMan bin assignment (PLAZA 5.0)

Genes assigned to this bin (2):
- Zjn_sc00028.1.g03610.1.sm.mkhc
- Zjn_sc00183.1.g00160.1.sm.mkhc

Identifier: 5.2.4.1.3
Parent bin: Lipid metabolism > glycerolipid biosynthesis > phosphatidylethanolamine > CDP-ethanolamine pathway
